# Protein homeostasis > ubiquitin-proteasome system > ubiquitin-fold protein conjugation > MUB conjugation > ubiquitin-fold protein (MUB)

Organism: Ceratophyllum demersum
Source: MapMan bin assignment (PLAZA 5.0)

Genes assigned to this bin (4):
CDE04G2431, CDE05G1558, CDE07G2033, CDE05G1842

Identifier: 19.2.2.5.1
Parent bin: Protein homeostasis > ubiquitin-proteasome system > ubiquitin-fold protein conjugation > MUB conjugation
